Organism: Paenibacillus glacialis. Proteins placed by automatic annotation (unreviewed entries).

Sub-pathway: sulfite from sulfate
Step 1 of 3: sulfate adenylyltransferase (EC 2.7.7.4). Genes: sat (PGLA_22245, A0A168EDV9)
  sulfate + ATP + H(+) = adenosine 5'-phosphosulfate + diphosphate [RHEA:18133]

Sub-pathway: hydrogen sulfide from sulfite (NADPH route)
Step 1 of 1: assimilatory sulfite reductase (NADPH) (EC 1.8.1.2). Genes: cysI (PGLA_15855, A0A168K9N8)
  hydrogen sulfide + 3 NADP(+) + 3 H2O = sulfite + 3 NADPH + 4 H(+) [RHEA:13801]

Pathway: hydrogen sulfide biosynthesis (sulfur metabolism) in Paenibacillus glacialis.
